Acetyl-CoA biosynthesis in Limosilactobacillus reuteri subsp. reuteri

Class: Metabolic intermediate biosynthesis. Proteins placed by automatic annotation (unreviewed entries).

Sub-pathway: acetyl-CoA from acetate
Step 1 of 2: acetate kinase (EC 2.7.2.1). Genes: ackA (Lreu_0560, A5VJ04), ackA (Lreu_1733, A5VM98)
  acetate + ATP = acetyl phosphate + ADP [RHEA:11352]
